Protein lipoylation via endogenous pathway in Mycobacterium botniense

Class: Protein modification. Proteins placed by automatic annotation (unreviewed entries).

Sub-pathway: protein N(6)-(lipoyl)lysine from octanoyl-[acyl-carrier-protein]
Step 1 of 2: lipoyl(octanoyl) transferase (EC 2.3.1.181). Genes: lipB (MBOT_28800, A0A7I9Y0C0)
  octanoyl-[ACP] + L-lysyl-[protein] = N(6)-octanoyl-L-lysyl-[protein] + holo-[ACP] + H(+) [RHEA:17665]
Step 2 of 2: lipoyl synthase (EC 2.8.1.8). Genes: lipA (MBOT_28790, A0A7I9Y0F4)
  [[Fe-S] cluster scaffold protein carrying a second [4Fe-4S](2+) cluster] + N(6)-octanoyl-L-lysyl-[protein] + 2 oxidized [2Fe-2S]-[ferredoxin] + 2 S-adenosyl-L-methionine + 4 H(+) = [[Fe-S] cluster scaffold protein] + N(6)-[(R)-dihydrolipoyl]-L-lysyl-[protein] + 4 Fe(3+) + 2 hydrogen sulfide + 2 5'-deoxyadenosine + 2 L-methionine + 2 reduced [2Fe-2S]-[ferredoxin] [RHEA:16585]
